Polypeptide chain elongation in Ceratitis capitata

Class: Protein biosynthesis. Proteins placed by automatic annotation (unreviewed entries).

Other members. Genes: EFGM (W8CD33), CCAP1982_LOCUS8482 (A0A811UQC2)
